Organism: Setaria italica
Source: MapMan bin assignment (PLAZA 5.0)

Genes assigned to this bin (1):
- Seita.9G068200

MapMan bin: RNA processing > organelle machinery > RNA modification > C-to-U RNA editing > PPR-type RNA editing factor activities > RNA editing factor (DEK36)
Identifier: 16.11.3.3.4.36
Parent bin: RNA processing > organelle machinery > RNA modification > C-to-U RNA editing > PPR-type RNA editing factor activities
